Organism: Agrococcus casei LMG 22410. Proteins placed by automatic annotation (unreviewed entries).

Sub-pathway: (S)-tetrahydrodipicolinate from L-aspartate
Step 1 of 4: aspartate kinase (EC 2.7.2.4). Genes: CZ674_11675 (A0A1R4GFV0)
  L-aspartate + ATP = 4-phospho-L-aspartate + ADP [RHEA:23776]
Step 2 of 4: aspartate-semialdehyde dehydrogenase (EC 1.2.1.11). Genes: asd (CZ674_11670, A0A1R4GGP2)
  L-aspartate 4-semialdehyde + phosphate + NADP(+) = 4-phospho-L-aspartate + NADPH + H(+) [RHEA:24284]
Step 3 of 4: 4-hydroxy-tetrahydrodipicolinate synthase (EC 4.3.3.7). Genes: dapA (CZ674_07090, A0A1R4FW88)
  L-aspartate 4-semialdehyde + pyruvate = (2S,4S)-4-hydroxy-2,3,4,5-tetrahydrodipicolinate + H2O + H(+) [RHEA:34171]

Sub-pathway: LL-2,6-diaminopimelate from (S)-tetrahydrodipicolinate (succinylase route)
Step 1 of 3: 2,3,4,5-tetrahydropyridine-2,6-dicarboxylate N-succinyltransferase (EC 2.3.1.117). Genes: dapD (CZ674_07305, A0A1R4FXY1)
  (S)-2,3,4,5-tetrahydrodipicolinate + succinyl-CoA + H2O = (S)-2-succinylamino-6-oxoheptanedioate + CoA [RHEA:17325]

Sub-pathway: DL-2,6-diaminopimelate from LL-2,6-diaminopimelate
Step 1 of 1: diaminopimelate epimerase (EC 5.1.1.7). Genes: dapF (CZ674_12365, A0A1R4GJ31)
  (2S,6S)-2,6-diaminopimelate = meso-2,6-diaminopimelate [RHEA:15393]

Sub-pathway: L-lysine from DL-2,6-diaminopimelate
Step 1 of 1: diaminopimelate decarboxylase (EC 4.1.1.20). Genes: lysA (CZ674_07375, A0A1R4FXZ3)
  meso-2,6-diaminopimelate + H(+) = L-lysine + CO2 [RHEA:15101]

Pathway: L-lysine biosynthesis via DAP pathway (amino-acid biosynthesis) in Agrococcus casei LMG 22410.
